Glycerol fermentation in Ephemerocybe angulata

Class: Polyol metabolism. Proteins placed by automatic annotation (unreviewed entries).

Sub-pathway: glycerone phosphate from glycerol (oxidative route)
Step 2 of 2: glycerone kinase (EC 2.7.1.29); triokinase (EC 2.7.1.28). Genes: D9611_012467 (A0A8H5CAX0), DFP72DRAFT_879378 (A0A8H6IC01)
  dihydroxyacetone + ATP = dihydroxyacetone phosphate + ADP + H(+) [RHEA:15773]
  D-glyceraldehyde + ATP = D-glyceraldehyde 3-phosphate + ADP + H(+) [RHEA:13941]
